Organism: Escherichia coli Nissle 1917
Source: ECOL316435-WGSCyc 22.0 (computationally predicted pathway/genome database)

Reaction steps:
1. a ubiquinone + H+ [in] + NADH [in] => an ubiquinol + NAD+ [in] (EC 1.6.5.9)
   enzyme: Putative electron transfer flavoprotein subunit YgcQ, encoded by GNBM-4052
   enzyme: Putative electron transfer flavoprotein subunit YgcR, encoded by GNBM-4053
2. 2 ubiquinol + 4 H+ [in] + oxygen [in] => 2 ubiquinone + 4 H+ [out] + 2 H2O [in] (EC 1.10.3)
   enzyme: Cytochrome d ubiquinol oxidase subunit II, encoded by GNBM-2054, GNBM-1811
   enzyme: Cytochrome d ubiquinol oxidase subunit I, encoded by GNBM-2053, GNBM-1810
   enzyme: Putative cytochrome d ubiquinol oxidase subunit III, encoded by GNBM-1431

Genes (8): GNBM-4052, GNBM-4053, GNBM-2054, GNBM-1811, GNBM-2053, GNBM-1431, GNBM-1810, GNBM-2791

Pathway name: NADH to cytochrome bd oxidase electron transport II

Identifier: PWY0-1568
Pathway class: Electron Transfer; Aerobic Respiration
Evidence: computational
